Phytohormone action > jasmonic acid > biosynthesis > allene oxidase synthase (AOS)
Lupinus albus, MapMan bin assignment (PLAZA 5.0)

Identifier: 11.7.1.3
Parent bin: Phytohormone action > jasmonic acid > biosynthesis

Genes assigned to this bin (5):
Lalb_Chr03g0025931 Lalb_Chr08g0245751 Lalb_Chr10g0095371 Lalb_Chr14g0368961 Lalb_Chr23g0266751
